Lipid metabolism > lipid trafficking > endoplasmic reticulum-plastid lipid transfer
Brassica napus, MapMan bin assignment (PLAZA 5.0)

Identifier: 5.8.2
Parent bin: Lipid metabolism > lipid trafficking
Child terms with annotated genes: Lipid metabolism > lipid trafficking > endoplasmic reticulum-plastid lipid transfer > phospholipid transverse translocation (55); Lipid metabolism > lipid trafficking > endoplasmic reticulum-plastid lipid transfer > TGD lipid importer complex (11); Lipid metabolism > lipid trafficking > endoplasmic reticulum-plastid lipid transfer > lipid trafficking cofactor (TGD4) (1); Lipid metabolism > lipid trafficking > endoplasmic reticulum-plastid lipid transfer > lipid trafficking cofactor (TGD5) (3); Lipid metabolism > lipid trafficking > endoplasmic reticulum-plastid lipid transfer > long-chain acyl-CoA synthetase (LACS9) (4)

Lipid metabolism > lipid trafficking > endoplasmic reticulum-plastid lipid transfer > phospholipid transverse translocation (55):
A01p28860 A02p18150 A02p33930 A03p01970 A03p37780 A03p44540 A03p66120 A05p17690 A05p36720 A06p08540 A06p40840 A06p42680 A06p47370 A07p12700 A07p24060 A07p27130 A07p31840 A07p35110 A07p38860 A08p00010 A08p01040 A09p22110 A09p60350 A09p60910 A09p63220
A09p65080 A10p31200 C01p36520 C02p30180 C02p44780 C02p52190 C03p02330 C03p45850 C03p55340 C03p92200 C04p26310 C05p10140 C05p53820 C05p55170 C06p15770 C06p29870 C06p37410 C06p41160 C06p47010 C07p18890 C07p26900 C07p29310 C07p34440 C07p37040 C08p43840
C08p44510 C08p46710 C08p48920 C09p28240 C09p71820

Lipid metabolism > lipid trafficking > endoplasmic reticulum-plastid lipid transfer > TGD lipid importer complex (11):
A01p34360, A01p34370, A02p13190, A05p28600, A06p15920, C01p43770, C02p21350, C05p18230, C05p44010, C06p39030, C08p19710

Lipid metabolism > lipid trafficking > endoplasmic reticulum-plastid lipid transfer > lipid trafficking cofactor (TGD4) (1):
- BNapus_Darmor_BZH_scaffold_117p00170

Lipid metabolism > lipid trafficking > endoplasmic reticulum-plastid lipid transfer > lipid trafficking cofactor (TGD5) (3):
A08p26110, C05p26390, A09p38390

Lipid metabolism > lipid trafficking > endoplasmic reticulum-plastid lipid transfer > long-chain acyl-CoA synthetase (LACS9) (4):
- A03p44290
- A07p27920
- C03p54700
- C06p31170
